Organism: Ananas comosus
Source: MapMan bin assignment (PLAZA 5.0)

Genes assigned to this bin (33):
- Aco000124
- Aco003962
- Aco004868
- Aco007436
- Aco007642
- Aco010943
- Aco012391
- Aco012832
- Aco013179
- Aco013876
- Aco022856
- Aco023643
- Aco024240
- Aco025004
- Aco025706
- Aco025969
- Aco026996
- LOC109707639 (uncharacterized LOC109707639)
- LOC109707679 (E3 ubiquitin-protein ligase RMA1H1-like)
- LOC109708227 (probable E3 ubiquitin-protein ligase makorin-1)
- LOC109710900 (E3 ubiquitin-protein ligase RGLG2-like)
- LOC109711920 (probable E3 ubiquitin-protein ligase XBOS32)
- LOC109712707 (uncharacterized LOC109712707)
- LOC109715749 (E3 ubiquitin-protein ligase RNF5-like)
- LOC109717962 (E3 ubiquitin-protein ligase RGLG3-like)
- LOC109718612 (E3 ubiquitin-protein ligase RGLG5-like)
- LOC109718871 (probable E3 ubiquitin-protein ligase XBOS35)
- LOC109723224 (E3 ubiquitin-protein ligase RGLG2-like)
- LOC109723950 (E3 ubiquitin-protein ligase XB3-like)
- LOC109724980 (E3 ubiquitin-protein ligase RGLG2-like)
- LOC109725911 (E3 ubiquitin-protein ligase RGLG3)
- LOC109727528 (uncharacterized LOC109727528)
- LOC109728922 (E3 ubiquitin-protein ligase RMA2-like)

MapMan bin: Protein homeostasis > ubiquitin-proteasome system > ubiquitin-fold protein conjugation > ubiquitin conjugation (ubiquitylation) > ubiquitin-ligase E3 activities > RING-domain E3 ligase activities > RING-HC-class E3 ligase
Identifier: 19.2.2.1.4.3.2
Parent bin: Protein homeostasis > ubiquitin-proteasome system > ubiquitin-fold protein conjugation > ubiquitin conjugation (ubiquitylation) > ubiquitin-ligase E3 activities > RING-domain E3 ligase activities
